Organism: Triticum dicoccoides
Source: MapMan bin assignment (PLAZA 5.0)

Genes assigned to this bin (2):
- TRIDC3AG021200
- TRIDC3BG025470

MapMan bin: Vesicle trafficking > post-Golgi trafficking > clathrin coated vesicle (CCV) machinery > CCV accessory factor activities > regulatory protein (MTV1)
Identifier: 22.3.1.8.3
Parent bin: Vesicle trafficking > post-Golgi trafficking > clathrin coated vesicle (CCV) machinery > CCV accessory factor activities
